Organism: Selaginella moellendorffii
Source: MapMan bin assignment (PLAZA 5.0)

Genes assigned to this bin (1):
- SMO340G0157

MapMan bin: RNA biosynthesis > RNA polymerase II-dependent transcription > transcription co-activation > TAF module shared with SAGA/TFIId complexes > component TAF9
Identifier: 15.3.4.1.3
Parent bin: RNA biosynthesis > RNA polymerase II-dependent transcription > transcription co-activation > TAF module shared with SAGA/TFIId complexes
